Lipoprotein biosynthesis (diacylglyceryl transfer) in Bifidobacterium thermophilum RBL67

Class: Protein modification. Proteins placed by automatic annotation (unreviewed entries).

Member: phosphatidylglycerol--prolipoprotein diacylglyceryl transferase (EC 2.5.1.145). Genes: lgt (D805_1023, M4RCT2)
  L-cysteinyl-[prolipoprotein] + a 1,2-diacyl-sn-glycero-3-phospho-(1'-sn-glycerol) = an S-1,2-diacyl-sn-glyceryl-L-cysteinyl-[prolipoprotein] + sn-glycerol 1-phosphate + H(+) [RHEA:56712]
